EMBL GEMs Lutibaculum baratangense AMV1: Glycolysis / Gluconeogenesis
Organism: Lutibaculum baratangense AMV1
18 reactions and 26 genes.
The model file names no subsystems; reactions are grouped by the subsystem or pathway that their identifiers have in BiGG, VMH, KEGG or MetaCyc, so a group may be only a fragment of its pathway.

- Ethanol + NADP+ ⇌ Acetaldehyde + H+ + NADPH in the cytosol. Alcohol dehydrogenase (ethanol, NADP) (EC 1.1.1.1, 1.1.1.184, 1.1.1.2), encoded by WP_023433853.1.
- D-Glycerate 2-phosphate ⇌ H2O + Phosphoenolpyruvate in the cytosol. Enolase (EC 4.2.1.11), encoded by WP_023433688.1.
- ADP + H+ + Phosphoenolpyruvate → ATP + Pyruvate in the cytosol. Pyruvate kinase (EC 2.7.1.40), encoded by WP_023433288.1 or WP_023434248.1 or WP_040484919.1.
- CoA + NAD+ + Pyruvate → Acetyl-CoA + CO2 + NADH in the cytosol. Pyruvate dehydrogenase (EC 2.3.1.12), encoded by WP_023431899.1 and WP_023431900.1 and WP_023432442.1 and WP_040485978.1.
- ATP + H2O + Pyruvate → AMP + 2 H+ + Phosphoenolpyruvate + Phosphate in the cytosol. Phosphoenolpyruvate synthase (EC 2.7.9.2), encoded by WP_023433261.1.
- D-Fructose 1,6-bisphosphate + H2O → D-Fructose 6-phosphate + Phosphate in the cytosol. Fructose-bisphosphatase (EC 3.1.3.11), encoded by WP_023432405.1 or WP_023433497.1.
- D-Glucose 6-phosphate ⇌ D-Fructose 6-phosphate in the cytosol. Glucose-6-phosphate isomerase (EC 5.3.1.9), encoded by WP_023430182.1.
- NAD+ + Dihydrolipolprotein → H+ + NADH + Lipoylprotein in the cytosol. Glycine-cleavage complex (EC 1.8.1.4), encoded by WP_023432442.1.
- GTP + Oxaloacetate → CO2 + GDP + Phosphoenolpyruvate in the cytosol. PEPCK re (EC 4.1.1.32), encoded by WP_081718414.1.
- D-Glycerate 2-phosphate ⇌ 3-Phospho-D-glycerate in the cytosol. Phosphoglycerate mutase (EC 5.4.2.12), encoded by WP_023431566.1 or WP_081718326.1 or WP_081718487.1.
- 3-Phospho-D-glycerate + ATP ⇌ 3-Phospho-D-glyceroyl phosphate + ADP in the cytosol. Phosphoglycerate kinase (EC 2.7.2.3), encoded by WP_023433026.1.
- Glyceraldehyde 3-phosphate + NAD+ + Phosphate ⇌ 3-Phospho-D-glyceroyl phosphate + H+ + NADH in the cytosol. Glyceraldehyde-3-phosphate dehydrogenase (EC 1.2.1.59), encoded by WP_023430211.1 or WP_023433025.1.
- Dihydroxyacetone phosphate ⇌ Glyceraldehyde 3-phosphate in the cytosol. Triose-phosphate isomerase (EC 5.3.1.1), encoded by WP_023433026.1 or WP_023433681.1.
- Glycogen → Branching glycogen in the cytosol. 1,4-alpha-glucan branching enzyme (glycogen -> bglycogen) (EC 2.4.1.18), encoded by WP_023433836.1.
- Branching glycogen → Glycogen in the cytosol. Glycogen debranching enzyme (bglycogen -> glycogen) (EC 2.4.1.18), encoded by WP_023432521.1.
- Glycogen + Phosphate → D-Glucose 1-phosphate in the cytosol. Glycogen phosphorylase, encoded by WP_051402314.1.
- ATP + D-Glucose 1-phosphate + H+ → ADPglucose + Diphosphate in the cytosol. Glucose-1-phosphate adenylyltransferase (EC 2.7.7.27), encoded by WP_023432824.1.
- ADPglucose → ADP + Glycogen + H+ in the cytosol. Glycogen synthase (ADPGlc) (EC 2.4.1.21), encoded by WP_023432782.1.

Genes: WP_023433853.1, WP_023433688.1, WP_023432405.1, WP_023433497.1, WP_023430211.1, WP_023433025.1, WP_023432442.1, WP_023433836.1, WP_051402314.1, WP_023432782.1, WP_023432521.1, WP_023432824.1, WP_023431899.1, WP_023431900.1, WP_040485978.1, WP_081718414.1, WP_023430182.1, WP_023433026.1, WP_023431566.1, WP_081718326.1, WP_081718487.1, WP_023433261.1, WP_023433288.1, WP_023434248.1, WP_040484919.1, WP_023433681.1